MapMan bin: Lipid metabolism > glycerolipid biosynthesis > phosphatidylethanolamine > CDP-ethanolamine pathway
Species: Eragrostis curvula
Database: MapMan bin assignment (PLAZA 5.0)
Identifier: 5.2.4.1
Parent bin: Lipid metabolism > glycerolipid biosynthesis > phosphatidylethanolamine
Child terms with annotated genes: Lipid metabolism > glycerolipid biosynthesis > phosphatidylethanolamine > CDP-ethanolamine pathway > serine decarboxylase (4); Lipid metabolism > glycerolipid biosynthesis > phosphatidylethanolamine > CDP-ethanolamine pathway > ethanolamine kinase (1); Lipid metabolism > glycerolipid biosynthesis > phosphatidylethanolamine > CDP-ethanolamine pathway > CTP:phosphorylethanolamine cytidylyltransferase (3); Lipid metabolism > glycerolipid biosynthesis > phosphatidylethanolamine > CDP-ethanolamine pathway > aminoalcohol phosphotransferase (2)

Lipid metabolism > glycerolipid biosynthesis > phosphatidylethanolamine > CDP-ethanolamine pathway > serine decarboxylase (4):
EJB05_18873, EJB05_18946, EJB05_21393, EJB05_24740

Lipid metabolism > glycerolipid biosynthesis > phosphatidylethanolamine > CDP-ethanolamine pathway > ethanolamine kinase (1):
EJB05_43179

Lipid metabolism > glycerolipid biosynthesis > phosphatidylethanolamine > CDP-ethanolamine pathway > CTP:phosphorylethanolamine cytidylyltransferase (3):
EJB05_02030, EJB05_09775, EJB05_29823

Lipid metabolism > glycerolipid biosynthesis > phosphatidylethanolamine > CDP-ethanolamine pathway > aminoalcohol phosphotransferase (2):
EJB05_25460, EJB05_45787
